EMBL GEMs Vibrio anguillarum 775: Alanine and Aspartate Metabolism
Organism: Vibrio anguillarum 775
9 reactions and 10 genes.
The model file names no subsystems; reactions are grouped by the subsystem or pathway that their identifiers have in BiGG, VMH, KEGG or MetaCyc, so a group may be only a fragment of its pathway.

1. Alanine racemase, EC 5.1.1.1
   L-Alanine ⇌ D-Alanine  (cytosol)
   Genes: alr [WP_013856786_1] or WP_013857914.1

2. D-Amino acid dehydrogenase, EC 1.4.99.1
   D-Alanine + FAD + H2O → FADH2 + Ammonium + Pyruvate  (cytosol)
   Genes: WP_013857479.1

3. L-alanine transaminase, EC 2.6.1.2
   2-Oxoglutarate + L-Alanine ⇌ L-Glutamate + Pyruvate  (cytosol)
   Genes: DD616_RS09505 [WP_013856428_1]

4. Aspartate transaminase, EC 2.6.1.1
   2-Oxoglutarate + L-Aspartate ⇌ L-Glutamate + Oxaloacetate  (cytosol)
   Genes: WP_013856755.1

5. Aspartate semialdehyde dehydrogenase  irreversible, EC 1.2.1.11
   4-Phospho-L-aspartate + H+ + NADPH → L-Aspartate 4-semialdehyde + NADP+ + Phosphate  (cytosol)
   Genes: WP_029189775.1

6. L-asparaginase, EC 3.5.1.38
   L-Asparagine + H2O → L-Aspartate + Ammonium  (periplasm)
   Genes: WP_013857225.1

7. L-asparaginase, EC 3.5.1.38
   L-Asparagine + H2O → L-Aspartate + Ammonium  (cytosol)
   Genes: DD616_RS05710 [WP_013855914_1] or WP_013857225.1

8. Asparagine synthase (glutamine-hydrolysing), EC 6.3.5.4
   L-Aspartate + ATP + L-Glutamine + H2O → AMP + L-Asparagine + L-Glutamate + H+ + Diphosphate  (cytosol)
   Genes: WP_013857302.1

9. L-aspartase, EC 4.3.1.1
   L-Aspartate → Fumarate + Ammonium  (cytosol)
   Genes: WP_013855832.1